# RNA biosynthesis > RNA polymerase II-dependent transcription > transcription initiation > TFIIh basal transcription factor complex > CAK kinase module > scaffolding component TFB3

Organism: Triticum aestivum
Source: MapMan bin assignment (PLAZA 5.0)

Genes assigned to this bin (3):
- LOC123152550 (uncharacterized LOC123152550)
- LOC123160923 (uncharacterized LOC123160923)
- LOC123167001 (uncharacterized LOC123167001)

Identifier: 15.3.3.5.2.3
Parent bin: RNA biosynthesis > RNA polymerase II-dependent transcription > transcription initiation > TFIIh basal transcription factor complex > CAK kinase module
